Pentose phosphate pathway in Halogranum gelatinilyticum

Class: Carbohydrate degradation. Proteins placed by automatic annotation (unreviewed entries).

Sub-pathway: D-ribose 5-phosphate from D-ribulose 5-phosphate (non-oxidative stage)
Step 1 of 1: ribose-5-phosphate isomerase (EC 5.3.1.6). Genes: rpiA (SAMN04487949_0410, A0A1G9PJU6)
  aldehydo-D-ribose 5-phosphate = D-ribulose 5-phosphate [RHEA:14657]

Sub-pathway: D-ribulose 5-phosphate from D-glucose 6-phosphate (oxidative stage)
Step 1 of 3: glucose-6-phosphate dehydrogenase [NAD(P)(+)] (EC 1.1.1.363). Genes: SAMN04487949_0502 (A0A1G9PRN4)
  D-glucose 6-phosphate + NAD(+) = 6-phospho-D-glucono-1,5-lactone + NADH + H(+) [RHEA:38215]

Not placed at a step:
Member: phosphogluconate dehydrogenase (NAD(+)-dependent, decarboxylating) (EC 1.1.1.343). Genes: SAMN04487949_3227 (A0A1G9Y1Q4)
  6-phospho-D-gluconate + NAD(+) = D-ribulose 5-phosphate + CO2 + NADH [RHEA:33023]
